Organism: Physcomitrium patens
Source: MapMan bin assignment (MapMan store resource 542)

Genes assigned to this bin (2):
- pp3c11_17000v3.1
- pp3c7_11180v3.1

MapMan bin: Protein modification > phosphorylation > protein serine/threonine phosphatase superfamily > PPP Fe-Zn-dependent phosphatase families > PP5-class phosphatase
Identifier: 18.4.25.1.4
Parent bin: Protein modification > phosphorylation > protein serine/threonine phosphatase superfamily > PPP Fe-Zn-dependent phosphatase families
